Organism: Methanobacterium formicicum. Proteins placed by automatic annotation (unreviewed entries).

Sub-pathway: succinate from succinyl-CoA (ligase route)
Step 1 of 1: succinate--CoA ligase (ADP-forming) (EC 6.2.1.5); succinate--CoA ligase (GDP-forming) (EC 6.2.1.4). Genes: sucD (MB9_1620, A0A089ZUW7), sucC (MB9_0250, A0A090I9D3)
  succinate + ATP + CoA = succinyl-CoA + ADP + phosphate [RHEA:17661]
  GTP + succinate + CoA = succinyl-CoA + GDP + phosphate [RHEA:22120]

Pathway: tricarboxylic acid cycle (carbohydrate metabolism) in Methanobacterium formicicum.
